Coenzyme metabolism > tetrapyrrol biosynthesis > heme biosynthesis and modification
Salvia bowleyana, MapMan bin assignment (PLAZA 5.0)

Identifier: 7.12.5
Parent bin: Coenzyme metabolism > tetrapyrrol biosynthesis
Child terms with annotated genes: Coenzyme metabolism > tetrapyrrol biosynthesis > heme biosynthesis and modification > ferrochelatase (2); Coenzyme metabolism > tetrapyrrol biosynthesis > heme biosynthesis and modification > heme oxygenase (3)

Coenzyme metabolism > tetrapyrrol biosynthesis > heme biosynthesis and modification > ferrochelatase (2):
SalBow1G6818 SalBow4G0756

Coenzyme metabolism > tetrapyrrol biosynthesis > heme biosynthesis and modification > heme oxygenase (3):
SalBow1G0098, SalBow1G6055, SalBow8G4771
